F511_22356 targets
Dorcoceras hygrometricum, PlantRegMap

Method: promoter motif matches that lie in conserved elements or pass the FunTFBS conservation filter

Targets with a functional binding site (FunTFBS) (25):
F511_01891, F511_03651, F511_04473, F511_04581, F511_08723, F511_09103, F511_10145, F511_10304, F511_10529, F511_11354, F511_11675, F511_11813, F511_12859, F511_15595, F511_15614, F511_16325, F511_17492, F511_19731, F511_21470, F511_21519, F511_24048, F511_25160, F511_31842, F511_32550, F511_34376

Targets with a motif in a conserved element (267):
F511_10733, F511_27976, F511_38244, F511_10463, F511_11473, F511_30447, F511_41797, F511_04039, F511_06012, F511_01224, F511_32459, F511_13469, F511_01538, F511_14294, F511_15652, F511_28050, F511_16296, F511_24939, F511_02911, F511_10490, F511_30748, F511_03695, F511_21779, F511_12372, F511_19564,
F511_30166, F511_37754, F511_24237, F511_14283, F511_21307, F511_03652, F511_16678, F511_42587, F511_02774, F511_18361, F511_39320, F511_24727, F511_15162, F511_02226, F511_03139, F511_06744, F511_21381, F511_27796, F511_32770, F511_08246, F511_09762, F511_23054, F511_17400, F511_18815, F511_08096,
F511_40962, F511_29616, F511_01273, F511_20737, F511_24612, F511_05215, F511_20206, F511_03384, F511_30868, F511_10460, F511_13748, F511_17340, F511_05332, F511_34153, F511_00561, F511_31905, F511_42306, F511_06927, F511_22973, F511_15182, F511_19136, F511_19563, F511_27090, F511_14037, F511_20766,
F511_30338, F511_18734, F511_01072, F511_21485, F511_11335, F511_34161, F511_37407, F511_07904, F511_34997, F511_08090, F511_23119, F511_36971, F511_31330, F511_00074, F511_09712, F511_35455, F511_32073, F511_29410, F511_05234, F511_19387, F511_27779, F511_24715, F511_31589, F511_41242, F511_34477,
F511_41340, F511_11845, F511_00292, F511_09994, F511_13383, F511_05160, F511_14236, F511_08596, F511_16079, F511_38702, F511_01094, F511_31633, F511_17661, F511_24038, F511_21428, F511_40880, F511_18065, F511_20243, F511_38823, F511_16261, F511_01988, F511_18276, F511_23421, F511_42086, F511_01448,
F511_06274, F511_17665, F511_36617, F511_09887, F511_00375, F511_05696, F511_13151, F511_03538, F511_28600, F511_35785, F511_19243, F511_05752, F511_04875, F511_22103, F511_38205, F511_05997, F511_02808, F511_02813, F511_36777, F511_16650, F511_17225, F511_40647, F511_27514, F511_40836, F511_28135,
F511_12265, F511_12431, F511_20400, F511_18807, F511_09436, F511_09927, F511_14447, F511_01309, F511_07509, F511_32877, F511_14842, F511_21671, F511_36152, F511_31636, F511_39026, F511_40381, F511_01821, F511_32543, F511_11798, F511_37644, F511_11706, F511_03610, F511_35966, F511_38477, F511_22746,
F511_04060, F511_37485, F511_36246, F511_29056, F511_18258, F511_01299, F511_19557, F511_11361, F511_07075, F511_24337, F511_30058, F511_02390, F511_14477, F511_02069, F511_19542, F511_39637, F511_18738, F511_12851, F511_41730, F511_02995, F511_20494, F511_27071, F511_15217, F511_07034, F511_01604,
F511_18904, F511_31967, F511_08347, F511_07439, F511_18737, F511_14636, F511_15323, F511_29717, F511_23626, F511_03372, F511_29728, F511_28556, F511_00376, F511_16555, F511_07097, F511_24336, F511_23041, F511_00445, F511_09619, F511_15111, F511_33230, F511_39156, F511_37979, F511_33909, F511_12879,
F511_19899, F511_31840, F511_09590, F511_29190, F511_07888, F511_06562, F511_05074, F511_11829, F511_15392, F511_06040, F511_04957, F511_30181, F511_24162, F511_28224, F511_01055, F511_23889, F511_01883, F511_11604, F511_23691, F511_11660, F511_10198, F511_11432, F511_26575, F511_41499, F511_01231,
F511_23799, F511_08097, F511_14127, F511_28252, F511_01594, F511_27560, F511_01249, F511_40824, F511_28198, F511_03510, F511_26579, F511_25430, F511_22179, F511_15964, F511_14689, F511_40541, F511_01904
